One subsystem of Gut microbiome atlas model msp_0694, a genome-scale metabolic model of unclassified Parabacteroides (metagenomic species pangenome msp_0694): 18 reactions.
The model file names no subsystems; reactions are grouped by the subsystem or pathway that their identifiers have in BiGG, VMH, KEGG or MetaCyc, so a group may be only a fragment of its pathway.

- ATP + H+ + L-Tyrosine + tRNA(Tyr) -> PPi + AMP + L-Tyrosyl-tRNA(Tyr) in the cytosol. L-Tyrosine:tRNA(Tyr) ligase (AMP-forming) (EC 6.1.1.1), no gene assigned.
- ATP + L-Alanine + H+ + tRNA(Ala) -> PPi + AMP + L-Alanyl-tRNA in the cytosol. L-Alanine:tRNA(Ala) ligase (AMP-forming) (EC 6.1.1.7), no gene assigned.
- ATP + L-Arginine + H+ + tRNA(Arg) -> PPi + AMP + L-Arginyl-tRNA in the cytosol. L-Arginine:tRNA(Arg) ligase (AMP-forming) (EC 6.1.1.19), no gene assigned.
- ATP + H+ + L-Asparagine + tRNA(Asn) -> PPi + AMP + Asn-tRNA(Asn) in the cytosol. L-Asparagine:tRNA(Asn) ligase (AMP-forming) (EC 6.1.1.22), no gene assigned.
- ATP + H+ + L-Cysteine + tRNA(Cys) -> PPi + AMP + L-Cysteinyl-tRNA(Cys) in the cytosol. L-Cysteine:tRNA(Cys) ligase (AMP-forming) (EC 6.1.1.16), no gene assigned.
- ATP + L-Glutamine + H+ + tRNA(Gln) -> PPi + AMP + Gln-tRNA(Gln) in the cytosol. L-Glutamine:tRNA(Gln) ligase (AMP-forming) (EC 6.1.1.18), no gene assigned.
- ATP + Glycine + H+ + tRNA(Gly) -> PPi + AMP + Glycyl-tRNA(Gly) in the cytosol. Glycine:tRNA(Gly) ligase (AMP-forming) (EC 6.1.1.14), no gene assigned.
- ATP + H+ + L-Histidine + tRNA(His) -> PPi + AMP + L-Histidyl-tRNA(His) in the cytosol. L-Histidine:tRNA(His) ligase (AMP-forming) (EC 6.1.1.21), no gene assigned.
- ATP + H+ + L-Isoleucine + tRNA(Ile) -> PPi + AMP + L-Isoleucyl-tRNA(Ile) in the cytosol. L-Isoleucine:tRNA(Ile) ligase (AMP-forming) (EC 6.1.1.5), no gene assigned.
- ATP + H+ + L-Leucine + tRNA(Leu) -> PPi + AMP + L-Leucyl-tRNA in the cytosol. L-Leucine:tRNA(Leu) ligase (AMP-forming) (EC 6.1.1.4), no gene assigned.
- ATP + L-Methionine + H+ + tRNA(Met) -> PPi + AMP + L-Methionyl-tRNA in the cytosol. L-Methionine:tRNAMet ligase (AMP-forming) (EC 6.1.1.10), no gene assigned.
- ATP + L-Phenylalanine + H+ + tRNA(Phe) -> PPi + AMP + L-Phenylalanyl-tRNA(Phe) in the cytosol. L-Phenylalanine:tRNA(Ala) ligase (AMP-forming) (EC 6.1.1.20), no gene assigned.
- ATP + H+ + L-Proline + tRNA(Pro) -> PPi + AMP + L-Prolyl-tRNA(Pro) in the cytosol. L-Proline:tRNA(Pro) ligase (AMP-forming) (EC 6.1.1.15), no gene assigned.
- ATP + L-Serine + tRNA(Ser) -> PPi + AMP + L-Seryl-tRNA(Ser) in the cytosol. L-Serine:tRNA(Ser) ligase (AMP-forming) (EC 6.1.1.11), no gene assigned.
- ATP + L-Threonine + tRNA(Thr) -> PPi + AMP + L-Threonyl-tRNA(Thr) in the cytosol. L-Threonine:tRNA(Thr) ligase (AMP-forming) (EC 6.1.1.3), no gene assigned.
- ATP + L-Tryptophan + H+ + tRNA(Trp) -> PPi + AMP + L-Tryptophanyl-tRNA(Trp) in the cytosol. L-Tryptophan -tRNA(Trp) ligase (AMP-forming) (EC 6.1.1.2), no gene assigned.
- ATP + H+ + L-Valine + tRNA(Val) -> PPi + AMP + L-Valyl-tRNA(Val) in the cytosol. L-Valine:tRNAVal ligase (AMP-forming) (EC 6.1.1.9), no gene assigned.
- ATP + L-Aspartate + H+ + tRNA(Asp) -> PPi + AMP + L-Aspartyl-tRNA(Asp) in the cytosol. L-Aspartate:tRNA(Asp) ligase (AMP-forming) (EC 6.1.1.12, 6.1.1.23), no gene assigned.

Subsystem: Aminoacyl-tRNA biosynthesis